# Benzoate degradation - Azospirillum ramasamyi
KEGG pathway azm00362
Organism: Azospirillum ramasamyi (Prokaryotes > Bacteria > Alphaproteobacteria > Azospirillum)
Genes are placed on KEGG's reference pathway by orthology. The organism may not use every step.
Class: Metabolism > Xenobiotics biodegradation and metabolism

[Catechol ortho-cleavage, catechol => 3-oxoadipate (module M00568, complete in this genome)]
Step 1: Catechol => cis,cis-Muconate. Catechol + Oxygen <=> cis,cis-Muconate (R00817, EC 1.13.11.1). Catalysed by catechol 1,2-dioxygenase: DM194_14260, catA (DM194_25880).
Step 2: cis,cis-Muconate <=> (S)-5-Oxo-2,5-dihydrofuran-2-acetate (R06989, EC 5.5.1.1). Catalysed by muconate cycloisomerase: DM194_25890, DM194_14265.
Step 3: (S)-5-Oxo-2,5-dihydrofuran-2-acetate <=> 2-Oxo-2,3-dihydrofuran-5-acetate (R06990, EC 5.3.3.4). Catalysed by muconolactone D-isomerase: catC (DM194_25885), catC (DM194_14275).
Step 4: 2-Oxo-2,3-dihydrofuran-5-acetate => 3-Oxoadipate. 2-Oxo-2,3-dihydrofuran-5-acetate + H2O <=> 3-Oxoadipate (R02991, EC 3.1.1.24). Catalysed by 3-oxoadipate enol-lactonase: pcaD (DM194_23515), pcaD (DM194_14285).

[Further reactions]
- Cyclohexane-1-carboxylate => trans-4-Hydroxycyclohexanecarboxylate. Cyclohexane-1-carboxylate + 2 Reduced ferredoxin + Oxygen + 2 H+ <=> trans-4-Hydroxycyclohexanecarboxylate + 2 Oxidized ferredoxin + H2O (R13327, EC 1.14.15.40). Catalysed by 3-phenylpropionate/trans-cinnamate dioxygenase ferredoxin reductase component: DM194_14255; ferredoxin, 2Fe-2S: DM194_07595.
- 2-Hydroxy-2,4-pentadienoate => 4-Hydroxy-2-oxopentanoate. 2-Hydroxy-2,4-pentadienoate + H2O <=> 4-Hydroxy-2-oxopentanoate (R02601, EC 4.2.1.80). Catalysed by 2-keto-4-pentenoate hydratase: DM194_25065.
- 2-Hydroxymuconate <=> gamma-Oxalocrotonate (R03966, EC 5.3.2.6). Catalysed by 4-oxalocrotonate tautomerase: DM194_04680.
- 3-Oxoadipyl-CoA => Succinyl-CoA + Acetyl-CoA. Succinyl-CoA + Acetyl-CoA <=> CoA + 3-Oxoadipyl-CoA (R00829, EC 2.3.1.16, 2.3.1.174). Catalysed by acetyl-CoA acyltransferase: DM194_17710; 3-oxoadipyl-CoA thiolase: pcaF (DM194_22910), pcaF (DM194_14290).
- 3,4-Dihydroxybenzoate => 3-Carboxy-cis,cis-muconate. 3,4-Dihydroxybenzoate + Oxygen <=> 3-Carboxy-cis,cis-muconate (R01631, EC 1.13.11.3). Catalysed by protocatechuate 3,4-dioxygenase, alpha subunit: pcaG (DM194_23535); protocatechuate 3,4-dioxygenase, beta subunit: pcaH (DM194_23530).
- 3-Carboxy-cis,cis-muconate => 2-Carboxy-2,5-dihydro-5-oxofuran-2-acetate. 2-Carboxy-2,5-dihydro-5-oxofuran-2-acetate <=> 3-Carboxy-cis,cis-muconate (R03307, EC 5.5.1.2). Catalysed by 3-carboxy-cis,cis-muconate cycloisomerase: DM194_23525.
- 2-Carboxy-2,5-dihydro-5-oxofuran-2-acetate <=> 2-Oxo-2,3-dihydrofuran-5-acetate. 2-Carboxy-2,5-dihydro-5-oxofuran-2-acetate <=> 2-Oxo-2,3-dihydrofuran-5-acetate + CO2 (R03470, EC 4.1.1.44). Catalysed by 4-carboxymuconolactone decarboxylase: pcaC (DM194_23520).
- Parapyruvate => Pyruvate. Parapyruvate <=> 2 Pyruvate (R00008, EC 4.1.3.17). Catalysed by 4-hydroxy-4-methyl-2-oxoglutarate aldolase: DM194_08755, DM194_01055.
- 4-Hydroxybenzoate <=> 3,4-Dihydroxybenzoate. 4-Hydroxybenzoate + Oxygen + NADPH + H+ <=> 3,4-Dihydroxybenzoate + NADP+ + H2O (R01298, EC 1.14.13.2). Catalysed by p-hydroxybenzoate 3-monooxygenase: pobA (DM194_23185).
- 4-Hydroxybenzoyl-CoA => 4-Hydroxybenzoate. 4-Hydroxybenzoyl-CoA + H2O <=> 4-Hydroxybenzoate + CoA (R01301, EC 3.1.2.23). Catalysed by 4-hydroxybenzoyl-CoA thioesterase: DM194_23810.
- 3-Hydroxypimeloyl-CoA => 3-Oxopimeloyl-CoA. 3-Hydroxypimeloyl-CoA + NAD+ <=> 3-Oxopimeloyl-CoA + NADH + H+ (R05305, EC 1.1.1.35). Catalysed by 3-hydroxyacyl-CoA dehydrogenase: DM194_18540, DM194_17705, DM194_13945.
- 3-Oxopimeloyl-CoA => Glutaryl-CoA. 3-Oxopimeloyl-CoA + CoA <=> Glutaryl-CoA + Acetyl-CoA (R05586, EC 2.3.1.16). Catalysed by acetyl-CoA acyltransferase: DM194_17710.
- Glutaryl-CoA => Crotonoyl-CoA. Glutaryl-CoA + Electron-transferring flavoprotein <=> Crotonoyl-CoA + Reduced electron-transferring flavoprotein + CO2 (R02488, EC 1.3.8.6). Catalysed by glutaryl-CoA dehydrogenase: DM194_24120.
- Crotonoyl-CoA => (S)-3-Hydroxybutanoyl-CoA. (S)-3-Hydroxybutanoyl-CoA <=> Crotonoyl-CoA + H2O (R03026, EC 4.2.1.17). Catalysed by enoyl-CoA hydratase: DM194_12455.
- (S)-3-Hydroxybutanoyl-CoA => Acetoacetyl-CoA. (S)-3-Hydroxybutanoyl-CoA + NADP+ <=> Acetoacetyl-CoA + NADPH + H+ (R01976, EC 1.1.1.157). Catalysed by 3-hydroxybutyryl-CoA dehydrogenase: DM194_24920, DM194_14010, DM194_25930, paaC (DM194_22900).
- Acetoacetyl-CoA => Acetyl-CoA. 2 Acetyl-CoA <=> CoA + Acetoacetyl-CoA (R00238, EC 2.3.1.16, 2.3.1.9). Catalysed by acetyl-CoA C-acetyltransferase: DM194_19325, DM194_17015, DM194_08800, DM194_14530; acetyl-CoA acyltransferase: DM194_17710.
- 4-Carboxy-4-hydroxy-2-oxoadipate <=> Oxaloacetate + Pyruvate (R00350, EC 4.1.3.17). Catalysed by 4-hydroxy-4-methyl-2-oxoglutarate aldolase: DM194_08755, DM194_01055.
- Benzoate => (1R,6S)-1,6-Dihydroxycyclohexa-2,4-diene-1-carboxylate. Benzoate + NADH + H+ + Oxygen <=> (1R,6S)-1,6-Dihydroxycyclohexa-2,4-diene-1-carboxylate + NAD+ (R05621, EC 1.14.12.10). Catalysed by benzoate/toluate 1,2-dioxygenase subunit alpha: benA (DM194_25875); benzoate/toluate 1,2-dioxygenase subunit beta: benB (DM194_25870); benzoate/toluate 1,2-dioxygenase reductase component: DM194_25865.
- (1R,6S)-1,6-Dihydroxycyclohexa-2,4-diene-1-carboxylate => Catechol. (1R,6S)-1,6-Dihydroxycyclohexa-2,4-diene-1-carboxylate + NAD+ <=> Catechol + NADH + CO2 + H+ (R00813, EC 1.3.1.25). Catalysed by dihydroxycyclohexadiene carboxylate dehydrogenase: DM194_25860.
- Benzoate => (1R,6S)-1,6-Dihydroxycyclohexa-2,4-diene-1-carboxylate. Benzoate + NADPH + H+ + Oxygen <=> (1R,6S)-1,6-Dihydroxycyclohexa-2,4-diene-1-carboxylate + NADP+ (R05622, EC 1.14.12.10). Catalysed by benzoate/toluate 1,2-dioxygenase subunit alpha: benA; benzoate/toluate 1,2-dioxygenase subunit beta: benB; benzoate/toluate 1,2-dioxygenase reductase component: DM194_25865.

[Modules complete in this genome]
- Benzoate degradation, benzoate => catechol / methylbenzoate => methylcatechol (M00551)
- Catechol ortho-cleavage, catechol => 3-oxoadipate (M00568)
